Gut microbiome atlas model msp_0940: One carbon pool by folate
Organism: unclassified Eggerthella (metagenomic species pangenome msp_0940)
11 reactions.
The model file names no subsystems; reactions are grouped by the subsystem or pathway that their identifiers have in BiGG, VMH, KEGG or MetaCyc, so a group may be only a fragment of its pathway.

reaction | equation | compartment | EC | gene rule | PMID
5,10-methylenetetrahydrofolate:NADP+ oxidoreductase | NADP + 5-10-Methylenetetrahydrofolate ⇌ NADPH + 5-10-Methenyltetrahydrofolate | cytosol | 1.5.1.5 | - | -
5,10-Methenyltetrahydrofolate 5-hydrolase(decyclizing) | H2O + 5-10-Methenyltetrahydrofolate ⇌ H+ + 10-Formyltetrahydrofolate | cytosol | 3.5.4.9, 6.3.4.3 | - | -
10-Formyltetrahydrofolate:L-methionyl-tRNA N-formyltransferase | 10-Formyltetrahydrofolate + L-Methionyl-tRNA → H+ + Tetrahydrofolate + N-Formylmethionyl-tRNA | cytosol | 2.1.2.9 | - | -
Formate:tetrahydrofolate ligase (ADP-forming) | ATP + Formate + Tetrahydrofolate → ADP + Phosphate + 10-Formyltetrahydrofolate | cytosol | 3.5.4.9, 6.3.4.3 | - | -
5,6,7,8-Tetrahydrofolate:NAD+ oxidoreductase | 2 NAD + Tetrahydrofolate ⇌ 2 NADH + 2 H+ + Folate | cytosol | 1.5.1.3 | - | -
rxn03005 | H2O + 5-10-Methenyltetrahydrofolate + GAR → 2 H+ + Tetrahydrofolate + N-Formyl-GAR | cytosol | 2.1.2.2 | - | -
5-methyltetrahydrofolate:NADP+ oxidoreductase | NADPH + H+ + 5-10-Methylenetetrahydrofolate → NADP + 5-Methyltetrahydrofolate | cytosol | 1.5.1.20, 1.7.99.5 | - | -
5-Formyltetrahydrofolate cyclo-ligase (ADP-forming) | ATP + 5-Formyltetrahydrofolate → ADP + Phosphate + 5-10-Methenyltetrahydrofolate | cytosol | 6.3.3.2 | - | -
5-Formiminotetrahydrofolate ammonia-lyase (cyclizing) | 2 H+ + 5-Formiminotetrahydrofolate → NH3 + 5-10-Methenyltetrahydrofolate | cytosol | 4.3.1.4 | - | -
5-Formyltetrahydrofolate:L-glutamate N-formiminotransferase | L-Glutamate + 5-Formyltetrahydrofolate → H+ + Tetrahydrofolate + N-Formyl-L-glutamate | cytosol | 2.1.2.5 | - | -
5-methyltetrahydrofolate:NAD+ oxidoreductase | NADH + H+ + 5-10-Methylenetetrahydrofolate → NAD + 5-Methyltetrahydrofolate | cytosol | 1.5.1.20 | - | -